Toluene degradation (SMP0515986)

Organism: Phascolarctobacterium succinatutens YIT 12067
Category: Metabolite Pathway / Metabolic
Propagated by homology from SMP0246278

Description
Toluene degradation allows bacteria to use toluene, a common environmental pollutant, as both a carbon and energy source. Toluene enters the bacterial cell by passive diffusion due to its hydrophobic nature. Once within the cell, toluene undergoes a variety of enzymatic reactions. The first step is for the Gamma-Subunit of benzylsuccinate synthase to convert it into benzylsuccinate. This intermediate is then converted to Benzylsuccinyl-CoA by subunit of Benzylsuccinate CoA-transferases. Subsequently, Benzylsuccinyl-CoA undergoes a series of enzymatic reactions to form Benzoylsuccinyl-CoA, and finally benzoyl-CoA, which enters the benzoate degradation pathway, providing the bacteria with energy and carbon for growth and survival.

Proteins
3-oxoacyl-[acyl-carrier-protein] reductase; acetyl-CoA C-acetyltransferase

Genes in the diagram
HMPREF9443_02011, HMPREF9443_00771, HMPREF9443_00065, HMPREF9443_01421, fabG, HMPREF9443_01852

Compounds and other labels in the diagram
(Hydroxymethylphenyl)succinyl-CoA; Acyl-CoA; Benzoyl-CoA; Benzoylsuccinyl-CoA; Coenzyme A; E-Phenylitaconyl-CoA; electron-transfer flavoprotein; Fumaric acid; Hydrogen Ion; NAD; NADH; Protein; Reduced electron-transfer flavoprotein; Succinate; Succinyl-CoA; Toluene; Water